Methane metabolism in Methanosarcina horonobensis HB-1 = JCM 15518
Subsystem of KBase model GCF_000970285.1, a genome-scale metabolic model of Methanosarcina horonobensis HB-1 = JCM 15518. It holds 12 reactions and 25 genes.
The model file names no subsystems; reactions are grouped by the subsystem or pathway that their identifiers have in BiGG, VMH, KEGG or MetaCyc, so a group may be only a fragment of its pathway.

- H2O + D-fructose-1,6-bisphosphate ⇌ Phosphate + D-fructose-6-phosphate in the cytosol. D-Fructose-1,6-bisphosphate 1-phosphohydrolase (EC 3.1.3.11), encoded by glpX.
- D-arabino-6-Phospho-hex-3-ulose ⇌ D-fructose-6-phosphate in the cytosol. D-arabino-hex-3-ulose-6-phosphate isomerase (EC 5.3.1.27), encoded by hxlB.
- D-fructose-1,6-bisphosphate ⇌ Glycerone-phosphate + Glyceraldehyde3-phosphate in the cytosol. D-fructose-1,6-bisphosphate D-glyceraldehyde-3-phosphate-lyase (glycerone-phosphate-forming) (EC 4.1.2.13), encoded by MSHOH_RS03750.
- Formaldehyde + D-Xylulose5-phosphate → Glyceraldehyde3-phosphate + Glycerone in the cytosol. D-Xylulose-5-phosphate:formaldehyde glycolaldehydetransferase (EC 2.2.1.3), no gene assigned.
- Reduced coenzyme F420 + 5,10-Methylenetetrahydromethanopterin ⇌ Coenzyme F420 + 5-Methyl-H4MPT in the cytosol. 5,10-Methylenetetrahydromethanopterin:coenzyme-F420 oxidoreductase (EC 1.5.98.2, 1.5.99.11), encoded by mer.
- Coenzyme F420 + H2 ⇌ Reduced coenzyme F420 in the cytosol. Hydrogen:Coenzyme F420 oxidoreductase (EC 1.12.98.1), encoded by frhB or frhG or frhA.
- H+ + Coenzyme F420 + 5,10-Methylenetetrahydromethanopterin ⇌ Reduced coenzyme F420 + 5,10-Methenyltetrahydromethanopterin in the cytosol. 5,10-Methylenetetrahydromethanopterin:coenzyme-F420 oxidoreductase (EC 1.12.98.2, 1.5.98.1, 1.5.99.9), encoded by MSHOH_RS01295.
- H2O + 5,10-Methenyltetrahydromethanopterin ⇌ H+ + 5-Formyl-H4MPT in the cytosol. 5,10-Methenyltetrahydromethanopterin 10-hydrolase (decyclizing) (EC 3.5.4.27), encoded by mch.
- Methanofuran + 5-Formyl-H4MPT → H+ + Formylmethanofuran + H4MPT in the cytosol. Formylmethanofuran:5,6,7,8-tetrahydromethanopterin 5-formyltransferase (EC 2.3.1.101), encoded by fhcD.
- CoM + 5-Methyl-H4MPT ⇌ H4MPT + Methyl CoM in the cytosol. 5-Methyl-5,6,7,8-tetrahydromethanopterin:2-mercaptoethanesulfonate 2-methyltransferas (EC 2.1.1.86), encoded by mtrG or MSHOH_RS20560 or mtrE or mtrA or MSHOH_RS20550 or mtrH or mtrD or mtrC.
- Methyl CoM + HTP ⇌ H+ + Methane + CoM-S-S-CoB in the cytosol. 2-(Methylthio)ethanesulfonate:N-(7-thioheptanoyl)-3-O-phosphothreonine S-(2-sulfoethyl)thiotransferase (EC 2.8.4.1), encoded by mcrG or mcrA or mcrB.
- H+ + CoM-S-S-CoB + Dihydromethanophenazine → CoM + HTP + Methanophenazine in the cytosol. Coenzyme B:coenzyme M:methanophenazine oxidoreductase (EC 1.8.98.1), encoded by (hdrB and hdrB and hdrB) or (hdrC and hdrC) or (hdrA and hdrA2).